Organism: Streptomyces aquilus. Proteins placed by automatic annotation (unreviewed entries).

Sub-pathway: L-histidine from 5-phospho-alpha-D-ribose 1-diphosphate
Step 1 of 9: ATP phosphoribosyltransferase (EC 2.4.2.17). Genes: hisG (EJC51_09765, A0A3S9HWA0)
  1-(5-phospho-beta-D-ribosyl)-ATP + diphosphate = 5-phospho-alpha-D-ribose 1-diphosphate + ATP [RHEA:18473]
Step 2 of 9: phosphoribosyl-ATP diphosphatase (EC 3.6.1.31). Genes: hisE (EJC51_09770, A0A3S9HWA8)
  1-(5-phospho-beta-D-ribosyl)-ATP + H2O = 1-(5-phospho-beta-D-ribosyl)-5'-AMP + diphosphate + H(+) [RHEA:22828]
Step 3 of 9: phosphoribosyl-AMP cyclohydrolase (EC 3.5.4.19); phosphoribosyl-ATP diphosphatase (EC 3.6.1.31). Genes: hisI (EJC51_13830, A0A3Q9BXP6)
  1-(5-phospho-beta-D-ribosyl)-5'-AMP + H2O = 1-(5-phospho-beta-D-ribosyl)-5-[(5-phospho-beta-D-ribosylamino)methylideneamino]imidazole-4-carboxamide [RHEA:20049]
  1-(5-phospho-beta-D-ribosyl)-ATP + H2O = 1-(5-phospho-beta-D-ribosyl)-5'-AMP + diphosphate + H(+) [RHEA:22828]
Step 4 of 9: 1-(5-phosphoribosyl)-5-[(5-phosphoribosylamino)methylideneamino]imidazole-4-carboxamide isomerase (EC 5.3.1.16); phosphoribosylanthranilate isomerase (EC 5.3.1.24). Genes: priA (EJC51_13860, A0A3Q9BY20)
  1-(5-phospho-beta-D-ribosyl)-5-[(5-phospho-beta-D-ribosylamino)methylideneamino]imidazole-4-carboxamide = 5-[(5-phospho-1-deoxy-D-ribulos-1-ylimino)methylamino]-1-(5-phospho-beta-D-ribosyl)imidazole-4-carboxamide [RHEA:15469]
  N-(5-phospho-beta-D-ribosyl)anthranilate = 1-(2-carboxyphenylamino)-1-deoxy-D-ribulose 5-phosphate [RHEA:21540]
Step 5 of 9: imidazole glycerol-phosphate synthase (EC 4.3.2.10). Genes: hisF (EJC51_13850, A0A3S9HYE8)
  5-[(5-phospho-1-deoxy-D-ribulos-1-ylimino)methylamino]-1-(5-phospho-beta-D-ribosyl)imidazole-4-carboxamide + L-glutamine = D-erythro-1-(imidazol-4-yl)glycerol 3-phosphate + 5-amino-1-(5-phospho-beta-D-ribosyl)imidazole-4-carboxamide + L-glutamate + H(+) [RHEA:24793]
Step 5 of 9: imidazole glycerol-phosphate synthase (EC 4.3.2.10); glutaminase (EC 3.5.1.2). Genes: hisH (EJC51_13865, A0A3S9HYB0)
  5-[(5-phospho-1-deoxy-D-ribulos-1-ylimino)methylamino]-1-(5-phospho-beta-D-ribosyl)imidazole-4-carboxamide + L-glutamine = D-erythro-1-(imidazol-4-yl)glycerol 3-phosphate + 5-amino-1-(5-phospho-beta-D-ribosyl)imidazole-4-carboxamide + L-glutamate + H(+) [RHEA:24793]
  L-glutamine + H2O = L-glutamate + NH4(+) [RHEA:15889]
Step 6 of 9: imidazoleglycerol-phosphate dehydratase (EC 4.2.1.19). Genes: hisB (EJC51_13870, A0A3S9HYB9)
  D-erythro-1-(imidazol-4-yl)glycerol 3-phosphate = 3-(imidazol-4-yl)-2-oxopropyl phosphate + H2O [RHEA:11040]
Step 7 of 9: histidinol-phosphate transaminase (EC 2.6.1.9). Genes: hisC (EJC51_13875, A0A3S9HYE0)
  L-histidinol phosphate + 2-oxoglutarate = 3-(imidazol-4-yl)-2-oxopropyl phosphate + L-glutamate [RHEA:23744]
Step 8 of 9: histidinol-phosphatase (EC 3.1.3.15). Genes: hisN (EJC51_32065, A0A3Q9C447)
  L-histidinol phosphate + H2O = L-histidinol + phosphate [RHEA:14465]
Step 9 of 9: histidinol dehydrogenase (EC 1.1.1.23). Genes: hisD (EJC51_13880, A0A3S9HYB4)
  L-histidinol + 2 NAD(+) + H2O = L-histidine + 2 NADH + 3 H(+) [RHEA:20641]

Pathway: L-histidine biosynthesis (amino-acid biosynthesis) in Streptomyces aquilus.
